Organism: Setaria viridis
Source: PlantRegMap
Method: promoter scan with the factor's binding motif, no further support

Genes with the motif in their promoter (1387):
Sevir.8G017300, Sevir.1G352500, Sevir.4G300300, Sevir.7G061400, Sevir.3G338500, Sevir.2G145400, Sevir.5G091700, Sevir.4G112200, Sevir.7G319700, Sevir.1G087600, Sevir.4G173500, Sevir.5G358500, Sevir.9G245900, Sevir.1G061800, Sevir.9G560700, Sevir.4G275200, Sevir.1G156200, Sevir.1G086800, Sevir.8G044700, Sevir.3G379400, Sevir.5G052400, Sevir.4G252900, Sevir.7G261700, Sevir.7G292600, Sevir.4G298300,
Sevir.5G120500, Sevir.7G308600, Sevir.6G255600, Sevir.9G568300, Sevir.3G256000, Sevir.1G135300, Sevir.6G222200, Sevir.4G145900, Sevir.4G132900, Sevir.8G062300, Sevir.8G019600, Sevir.2G343400, Sevir.2G376400, Sevir.9G319700, Sevir.5G465700, Sevir.9G220400, Sevir.7G152500, Sevir.4G081900, Sevir.9G144300, Sevir.6G105700, Sevir.2G416900, Sevir.8G256900, Sevir.9G037700, Sevir.1G071100, Sevir.6G231400,
Sevir.5G467100, Sevir.4G186400, Sevir.5G451500, Sevir.4G199000, Sevir.8G038300, Sevir.6G160900, Sevir.7G076300, Sevir.5G209200, Sevir.5G367700, Sevir.1G072700, Sevir.7G134500, Sevir.1G322700, Sevir.4G124600, Sevir.7G296200, Sevir.1G280800, Sevir.2G164400, Sevir.1G075400, Sevir.2G067500, Sevir.7G287300, Sevir.7G052100, Sevir.3G421200, Sevir.5G052100, Sevir.3G199900, Sevir.1G168000, Sevir.5G125700,
Sevir.2G385400, Sevir.6G111300, Sevir.4G085100, Sevir.7G131500, Sevir.1G165700, Sevir.1G091600, Sevir.1G384400, Sevir.7G172000, Sevir.5G456600, Sevir.3G205000, Sevir.4G277400, Sevir.5G347800, Sevir.2G146100, Sevir.5G423100, Sevir.6G073500, Sevir.1G198300, Sevir.8G142300, Sevir.9G108700, Sevir.3G267900, Sevir.9G378900, Sevir.6G093900, Sevir.7G151700, Sevir.5G002600, Sevir.3G163500, Sevir.9G367700,
Sevir.2G291400, Sevir.7G230900, Sevir.2G232800, Sevir.4G276200, Sevir.1G359600, Sevir.3G037000, Sevir.5G100500, Sevir.2G042500, Sevir.1G308400, Sevir.2G417000, Sevir.9G058700, Sevir.4G019200, Sevir.3G098900, Sevir.6G161100, Sevir.4G220500, Sevir.2G363900, Sevir.1G293500, Sevir.2G253800, Sevir.5G198000, Sevir.1G011500, Sevir.7G093800, Sevir.6G157300, Sevir.5G278500, Sevir.5G416600, Sevir.7G096000,
Sevir.6G026300, Sevir.9G571300, Sevir.7G295600, Sevir.3G203700, Sevir.5G112000, Sevir.2G445900, Sevir.6G088000, Sevir.9G022300, Sevir.6G068000, Sevir.3G415300, Sevir.9G295900, Sevir.7G068500, Sevir.9G547800, Sevir.8G155100, Sevir.2G115700, Sevir.9G474400, Sevir.7G119000, Sevir.5G092900, Sevir.5G407000, Sevir.7G190400, Sevir.5G271500, Sevir.1G354800, Sevir.6G009000, Sevir.8G250700, Sevir.9G189000,
Sevir.1G088200, Sevir.2G216800, Sevir.7G086300, Sevir.4G142700, Sevir.6G138100, Sevir.7G041500, Sevir.9G118300, Sevir.2G229000, Sevir.1G203900, Sevir.6G032700, Sevir.2G261200, Sevir.2G364000, Sevir.3G044500, Sevir.3G282700, Sevir.7G071700, Sevir.5G429600, Sevir.4G126100, Sevir.5G274900, Sevir.5G468300, Sevir.1G085000, Sevir.4G247100, Sevir.1G293200, Sevir.2G381800, Sevir.9G058100, Sevir.9G470200,
Sevir.1G090400, Sevir.7G224400, Sevir.3G072100, Sevir.8G195400, Sevir.4G038800, Sevir.8G160400, Sevir.4G219600, Sevir.5G426400, Sevir.2G160200, Sevir.9G562700, Sevir.4G098900, Sevir.7G261300, Sevir.5G293400, Sevir.7G014300, Sevir.9G279500, Sevir.5G320500, Sevir.9G050900, Sevir.6G234400, Sevir.7G151100, Sevir.3G105000, Sevir.3G057200, Sevir.9G224700, Sevir.9G297300, Sevir.4G097100, Sevir.5G410300,
Sevir.5G450400, Sevir.3G214000, Sevir.3G140700, Sevir.1G098400, Sevir.4G291700, Sevir.3G368400, Sevir.2G203400, Sevir.1G273600, Sevir.1G095500, Sevir.1G345900, Sevir.4G151200, Sevir.3G112400, Sevir.8G054400, Sevir.3G147900, Sevir.4G202300, Sevir.9G382700, Sevir.2G215400, Sevir.7G136200, Sevir.9G552400, Sevir.3G409000, Sevir.2G087100, Sevir.8G034900, Sevir.2G079100, Sevir.5G439800, Sevir.1G223800,
Sevir.7G157700, Sevir.3G216200, Sevir.9G115700, Sevir.3G349400, Sevir.3G051600, Sevir.9G411500, Sevir.9G285300, Sevir.1G138300, Sevir.6G217400, Sevir.1G230500, Sevir.3G357500, Sevir.1G000100, Sevir.2G130500, Sevir.1G078900, Sevir.5G449300, Sevir.5G241200, Sevir.3G292300, Sevir.7G198700, Sevir.2G053900, Sevir.2G161700, Sevir.8G072300, Sevir.3G016100, Sevir.2G061800, Sevir.6G126100, Sevir.2G218900,
Sevir.3G077000, Sevir.2G268500, Sevir.4G073900, Sevir.9G448500, Sevir.1G151400, Sevir.7G004700, Sevir.2G285200, Sevir.3G031800, Sevir.7G205600, Sevir.9G161600, Sevir.2G058600, Sevir.8G070800, Sevir.9G047100, Sevir.2G254600, Sevir.9G148400, Sevir.1G101800, Sevir.4G298900, Sevir.7G267700, Sevir.9G081400, Sevir.2G307500, Sevir.9G506900, Sevir.3G110600, Sevir.6G067900, Sevir.1G007200, Sevir.3G111500,
Sevir.4G104000, Sevir.3G035500, Sevir.4G195400, Sevir.3G113500, Sevir.5G381200, Sevir.5G044800, Sevir.9G390900, Sevir.4G001200, Sevir.5G190000, Sevir.1G346200, Sevir.9G160100, Sevir.2G442800, Sevir.9G321500, Sevir.7G299900, Sevir.3G294900, Sevir.5G366300, Sevir.7G213900, Sevir.2G430000, Sevir.8G241900, Sevir.4G077800, Sevir.8G260700, Sevir.3G257800, Sevir.8G155000, Sevir.1G039000, Sevir.3G353600,
Sevir.7G202600, Sevir.3G222900, Sevir.3G340500, Sevir.2G324400, Sevir.7G314300, Sevir.2G412900, Sevir.5G066600, Sevir.9G235000, Sevir.3G334300, Sevir.5G154900, Sevir.9G083300, Sevir.7G154900, Sevir.3G391000, Sevir.7G035400, Sevir.7G022900, Sevir.2G378100, Sevir.6G243700, Sevir.2G297100, Sevir.9G329400, Sevir.2G241400, Sevir.2G100000, Sevir.9G511600, Sevir.1G212200, Sevir.3G413200, Sevir.3G048200,
Sevir.1G356900, Sevir.5G454700, Sevir.7G303500, Sevir.5G349800, Sevir.1G259200, Sevir.1G326500, Sevir.8G205000, Sevir.1G342500, Sevir.9G021800, Sevir.1G050500, Sevir.2G194700, Sevir.3G230400, Sevir.1G121600, Sevir.7G291700, Sevir.5G138300, Sevir.1G317200, Sevir.4G213700, Sevir.2G277500, Sevir.2G078000, Sevir.2G188500, Sevir.9G077000, Sevir.1G334900, Sevir.9G324200, Sevir.4G129600, Sevir.1G387300,
Sevir.5G314900, Sevir.5G129800, Sevir.3G050700, Sevir.5G251800, Sevir.5G148100, Sevir.2G051700, Sevir.1G228100, Sevir.7G264100, Sevir.7G249900, Sevir.9G569000, Sevir.2G080200, Sevir.2G257300, Sevir.6G216200, Sevir.4G185400, Sevir.9G299400, Sevir.1G384700, Sevir.6G125600, Sevir.6G190900, Sevir.4G101500, Sevir.5G357900, Sevir.9G062300, Sevir.8G192400, Sevir.9G155100, Sevir.9G581200, Sevir.5G139300,
Sevir.9G137700, Sevir.1G220800, Sevir.4G261100, Sevir.9G386100, Sevir.5G424400, Sevir.1G236300, Sevir.2G050300, Sevir.5G423200, Sevir.4G007900, Sevir.7G069300, Sevir.7G038400, Sevir.3G172100, Sevir.6G255500, Sevir.5G009900, Sevir.8G080800, Sevir.7G137700, Sevir.6G047200, Sevir.6G115800, Sevir.5G207200, Sevir.7G337500, Sevir.1G072100, Sevir.2G397800, Sevir.7G301800, Sevir.5G404600, Sevir.9G041000,
Sevir.9G337700, Sevir.7G293900, Sevir.5G335300, Sevir.9G018300, Sevir.9G404600, Sevir.7G300300, Sevir.2G393800, Sevir.7G051400, Sevir.2G050400, Sevir.1G190600, Sevir.5G076700, Sevir.4G147300, Sevir.2G195700, Sevir.3G395000, Sevir.4G190600, Sevir.3G225200, Sevir.9G174200, Sevir.1G004900, Sevir.2G435800, Sevir.8G173400, Sevir.5G192400, Sevir.4G194200, Sevir.8G017500, Sevir.3G324400, Sevir.1G057300,
Sevir.9G451200, Sevir.5G348500, Sevir.6G179600, Sevir.5G257800, Sevir.4G212800, Sevir.1G265800, Sevir.9G039000, Sevir.6G175900, Sevir.3G005800, Sevir.9G333300, Sevir.4G197300, Sevir.6G215600, Sevir.2G399900, Sevir.7G219600, Sevir.9G026500, Sevir.5G152300, Sevir.2G232300, Sevir.1G210800, Sevir.2G130000, Sevir.4G063200, Sevir.3G173900, Sevir.3G004600, Sevir.4G243900, Sevir.9G210700, Sevir.8G207900,
Sevir.4G156800, Sevir.5G294600, Sevir.1G369400, Sevir.2G242700, Sevir.5G432200, Sevir.5G392400, Sevir.7G302300, Sevir.6G103500, Sevir.6G023100, Sevir.9G391900, Sevir.9G021000, Sevir.3G355500, Sevir.9G293800, Sevir.1G352700, Sevir.2G175800, Sevir.4G054400, Sevir.2G409900, Sevir.1G383000, Sevir.3G361600, Sevir.1G156100, Sevir.5G029900, Sevir.2G107400, Sevir.4G292800, Sevir.1G359100, Sevir.9G272400,
Sevir.9G232900, Sevir.5G373100, Sevir.3G099800, Sevir.2G303000, Sevir.8G029800, Sevir.3G271500, Sevir.6G199000, Sevir.7G081800, Sevir.1G157400, Sevir.5G045900, Sevir.8G205100, Sevir.1G183900, Sevir.1G383600, Sevir.4G095100, Sevir.2G219900, Sevir.8G052900, Sevir.2G358600, Sevir.3G295300, Sevir.1G032200, Sevir.3G366300, Sevir.2G456100, Sevir.8G066500, Sevir.8G080600, Sevir.8G214500, Sevir.4G004500,
Sevir.5G453000, Sevir.6G012200, Sevir.1G092600, Sevir.9G438600, Sevir.1G121500, Sevir.9G448100, Sevir.8G257200, Sevir.8G033900, Sevir.5G360100, Sevir.8G053600, Sevir.1G121700, Sevir.2G179600, Sevir.6G122700, Sevir.1G205200, Sevir.9G462600, Sevir.6G155700, Sevir.1G156400, Sevir.9G486400, Sevir.4G075100, Sevir.6G077600, Sevir.6G026200, Sevir.5G344800, Sevir.9G151000, Sevir.4G023000, Sevir.7G002000,
Sevir.2G276100, Sevir.2G224600, Sevir.6G043900, Sevir.9G441700, Sevir.9G359000, Sevir.3G246600, Sevir.9G401100, Sevir.6G111100, Sevir.4G045000, Sevir.6G150700, Sevir.4G176100, Sevir.6G004200, Sevir.6G057600, Sevir.7G179700, Sevir.4G114300, Sevir.5G415300, Sevir.2G197300, Sevir.1G299200, Sevir.5G028200, Sevir.2G333100, Sevir.2G342200, Sevir.6G087400, Sevir.1G341300, Sevir.7G051100, Sevir.3G296900,
Sevir.8G034700, Sevir.4G118000, Sevir.2G355900, Sevir.5G281700, Sevir.8G040500, Sevir.4G026700, Sevir.6G023200, Sevir.9G073500, Sevir.3G325500, Sevir.6G198500, Sevir.1G252500, Sevir.5G005500, Sevir.2G453800, Sevir.2G325100, Sevir.8G216300, Sevir.9G179000, Sevir.2G000900, Sevir.9G315400, Sevir.9G205900, Sevir.6G217300, Sevir.9G185000, Sevir.2G294500, Sevir.3G119400, Sevir.J009000, Sevir.6G138400,
Sevir.4G161000, Sevir.4G162300, Sevir.1G020600, Sevir.7G238300, Sevir.6G146900, Sevir.9G492600, Sevir.4G125300, Sevir.1G225700, Sevir.3G083900, Sevir.5G444700, Sevir.9G290500, Sevir.9G345400, Sevir.2G244100, Sevir.2G249500, Sevir.5G343100, Sevir.7G099900, Sevir.8G037300, Sevir.3G240600, Sevir.7G071800, Sevir.6G058000, Sevir.7G239600, Sevir.7G298900, Sevir.2G149600, Sevir.6G064700, Sevir.9G041500,
Sevir.4G285300, Sevir.9G247000, Sevir.2G414400, Sevir.2G334500, Sevir.1G210700, Sevir.7G095200, Sevir.1G205800, Sevir.6G072900, Sevir.1G284400, Sevir.2G296100, Sevir.9G307400, Sevir.2G147400, Sevir.1G232700, Sevir.5G143300, Sevir.6G042100, Sevir.7G287000, Sevir.8G204300, Sevir.8G113200, Sevir.2G096600, Sevir.6G241400, Sevir.4G265200, Sevir.8G225600, Sevir.9G479400, Sevir.6G236900, Sevir.3G365100,
Sevir.6G166700, Sevir.5G055100, Sevir.1G054600, Sevir.3G040900, Sevir.5G056000, Sevir.4G106500, Sevir.7G297600, Sevir.5G433000, Sevir.6G222600, Sevir.9G040700, Sevir.2G192300, Sevir.5G228000, Sevir.3G321200, Sevir.5G426100, Sevir.8G207400, Sevir.2G096900, Sevir.5G400100, Sevir.8G194600, Sevir.7G069100, Sevir.9G150600, Sevir.2G009700, Sevir.2G047700, Sevir.8G222200, Sevir.1G269800, Sevir.8G238900,
Sevir.3G158200, Sevir.9G159900, Sevir.9G558900, Sevir.3G367200, Sevir.8G073300, Sevir.8G050700, Sevir.5G025400, Sevir.5G421800, Sevir.6G208900, Sevir.6G030600, Sevir.5G026900, Sevir.8G215300, Sevir.4G099400, Sevir.5G051000, Sevir.1G108900, Sevir.4G108100, Sevir.7G044900, Sevir.3G154900, Sevir.5G378800, Sevir.5G289600, Sevir.5G169000, Sevir.6G084800, Sevir.2G315000, Sevir.9G162300, Sevir.1G209800,
Sevir.4G284900, Sevir.1G123700, Sevir.6G207400, Sevir.7G010500, Sevir.5G237400, Sevir.4G180600, Sevir.7G240700, Sevir.3G132900, Sevir.5G158300, Sevir.7G109000, Sevir.1G215900, Sevir.3G092400, Sevir.9G523500, Sevir.9G278400, Sevir.7G328400, Sevir.2G019000, Sevir.3G127700, Sevir.9G083200, Sevir.5G254100, Sevir.1G174800, Sevir.3G379000, Sevir.2G175300, Sevir.7G055400, Sevir.2G034600, Sevir.3G193500,
Sevir.2G046000, Sevir.7G235300, Sevir.2G116700, Sevir.2G337100, Sevir.7G250600, Sevir.9G221100, Sevir.8G039100, Sevir.2G283600, Sevir.1G124800, Sevir.5G468700, Sevir.7G322900, Sevir.9G366700, Sevir.9G103800, Sevir.3G153500, Sevir.8G077100, Sevir.5G403000, Sevir.8G083800, Sevir.5G351400, Sevir.5G277100, Sevir.1G030500, Sevir.5G060100, Sevir.2G117400, Sevir.4G032600, Sevir.1G364000, Sevir.3G244900,
Sevir.2G335400, Sevir.7G247400, Sevir.7G305400, Sevir.8G091300, Sevir.3G099900, Sevir.J004700, Sevir.9G090000, Sevir.6G239200, Sevir.1G021300, Sevir.9G528900, Sevir.2G062100, Sevir.6G124100, Sevir.4G046700, Sevir.8G240000, Sevir.2G288500, Sevir.1G068800, Sevir.1G295200, Sevir.4G262400, Sevir.3G140900, Sevir.4G024700, Sevir.2G223200, Sevir.9G089300, Sevir.2G299600, Sevir.6G211000, Sevir.9G271200,
Sevir.2G062000, Sevir.9G164300, Sevir.3G339400, Sevir.5G302300, Sevir.8G090600, Sevir.5G118700, Sevir.3G271900, Sevir.3G217200, Sevir.6G155400, Sevir.8G185200, Sevir.3G403200, Sevir.9G499300, Sevir.3G392100, Sevir.6G183900, Sevir.2G034000, Sevir.9G168100, Sevir.2G059200, Sevir.7G278600, Sevir.5G374600, Sevir.9G172700, Sevir.6G118500, Sevir.3G420200, Sevir.9G500600, Sevir.5G047500, Sevir.9G434800,
Sevir.2G225100, Sevir.8G203900, Sevir.5G362700, Sevir.6G254300, Sevir.5G062100, Sevir.2G424400, Sevir.5G436800, Sevir.1G026000, Sevir.9G496100, Sevir.2G226500, Sevir.5G379900, Sevir.9G150900, Sevir.8G261400, Sevir.7G157600, Sevir.3G082900, Sevir.9G435500, Sevir.8G072600, Sevir.9G298700, Sevir.3G218300, Sevir.6G192900, Sevir.6G037000, Sevir.1G268900, Sevir.9G552800, Sevir.4G121000, Sevir.9G286800,
Sevir.9G402900, Sevir.1G351300, Sevir.5G397000, Sevir.9G435700, Sevir.6G134000, Sevir.4G029800, Sevir.2G253900, Sevir.1G036400, Sevir.7G225700, Sevir.4G262000, Sevir.4G160500, Sevir.6G259900, Sevir.7G031500, Sevir.7G059300, Sevir.3G423100, Sevir.6G144900, Sevir.1G061100, Sevir.9G223500, Sevir.3G407000, Sevir.5G025900, Sevir.2G088500, Sevir.1G101000, Sevir.8G190200, Sevir.5G125400, Sevir.9G184900,
Sevir.5G026000, Sevir.1G246000, Sevir.6G206600, Sevir.7G236200, Sevir.8G014100, Sevir.8G023300, Sevir.7G039100, Sevir.9G072300, Sevir.1G046500, Sevir.5G058600, Sevir.5G251400, Sevir.7G129600, Sevir.2G343100, Sevir.3G394100, Sevir.8G188300, Sevir.7G327200, Sevir.9G499700, Sevir.7G022700, Sevir.7G084900, Sevir.9G582700, Sevir.1G057900, Sevir.2G070600, Sevir.5G368600, Sevir.5G260700, Sevir.8G073400,
Sevir.1G096500, Sevir.5G441800, Sevir.6G202300, Sevir.8G073700, Sevir.1G228700, Sevir.3G203500, Sevir.9G042600, Sevir.3G176700, Sevir.3G032500, Sevir.7G282000, Sevir.6G155600, Sevir.2G030900, Sevir.3G226900, Sevir.6G165500, Sevir.9G135300, Sevir.9G000900, Sevir.7G019300, Sevir.5G377700, Sevir.1G025900, Sevir.7G260900, Sevir.2G144400, Sevir.4G093400, Sevir.3G180200, Sevir.4G175300, Sevir.7G105300,
Sevir.1G201500, Sevir.1G242400, Sevir.1G060400, Sevir.4G116000, Sevir.7G283000, Sevir.3G336300, Sevir.4G262500, Sevir.9G188600, Sevir.1G196200, Sevir.2G191000, Sevir.2G240700, Sevir.7G015000, Sevir.9G369700, Sevir.2G362000, Sevir.4G023100, Sevir.9G204000, Sevir.7G079600, Sevir.1G006700, Sevir.5G248200, Sevir.3G200900, Sevir.8G001600, Sevir.1G163500, Sevir.2G025700, Sevir.2G306100, Sevir.9G151600,
Sevir.1G225300, Sevir.2G080700, Sevir.6G166100, Sevir.9G101200, Sevir.4G302000, Sevir.1G010100, Sevir.3G227100, Sevir.3G310800, Sevir.6G065200, Sevir.6G172400, Sevir.4G161900, Sevir.9G387500, Sevir.4G026600, Sevir.8G013800, Sevir.6G159300, Sevir.1G386000, Sevir.8G242500, Sevir.3G266300, Sevir.3G274200, Sevir.5G153600, Sevir.3G299400, Sevir.8G152400, Sevir.3G317900, Sevir.1G346000, Sevir.5G409400,
Sevir.4G031400, Sevir.1G122700, Sevir.1G307800, Sevir.9G013900, Sevir.1G289600, Sevir.9G367600, Sevir.3G179800, Sevir.1G311800, Sevir.9G220200, Sevir.7G108300, Sevir.7G063000, Sevir.6G009900, Sevir.5G233000, Sevir.3G237000, Sevir.3G329600, Sevir.8G077600, Sevir.1G257400, Sevir.7G172400, Sevir.1G213700, Sevir.9G397500, Sevir.3G321600, Sevir.8G183600, Sevir.1G266200, Sevir.5G281600, Sevir.9G095800,
Sevir.4G288600, Sevir.6G218000, Sevir.1G231900, Sevir.4G171600, Sevir.3G115300, Sevir.6G207100, Sevir.7G119500, Sevir.3G319800, Sevir.2G388400, Sevir.6G134700, Sevir.8G103000, Sevir.5G140700, Sevir.1G345200, Sevir.8G235300, Sevir.8G222000, Sevir.8G062000, Sevir.6G173700, Sevir.5G174700, Sevir.5G468400, Sevir.7G063700, Sevir.1G249800, Sevir.3G335700, Sevir.2G400400, Sevir.1G293000, Sevir.9G085100,
Sevir.1G299300, Sevir.7G029600, Sevir.7G019800, Sevir.4G196700, Sevir.9G386800, Sevir.9G206300, Sevir.5G276900, Sevir.9G442900, Sevir.7G009400, Sevir.5G033100, Sevir.5G221600, Sevir.9G327300, Sevir.7G325500, Sevir.7G131200, Sevir.9G460300, Sevir.3G128000, Sevir.2G179800, Sevir.8G256100, Sevir.5G472800, Sevir.3G112500, Sevir.2G132900, Sevir.8G007400, Sevir.3G070500, Sevir.2G116500, Sevir.1G312800,
Sevir.3G207000, Sevir.5G117900, Sevir.4G195500, Sevir.3G263700, Sevir.1G252800, Sevir.5G433200, Sevir.9G306100, Sevir.8G042300, Sevir.1G248700, Sevir.4G103300, Sevir.1G037800, Sevir.3G222500, Sevir.3G415200, Sevir.9G420900, Sevir.9G440500, Sevir.5G412800, Sevir.8G028100, Sevir.7G005000, Sevir.7G311600, Sevir.5G405800, Sevir.2G125400, Sevir.6G169900, Sevir.3G421100, Sevir.5G009100, Sevir.3G335200,
Sevir.3G246800, Sevir.9G374900, Sevir.2G223500, Sevir.7G064300, Sevir.8G106700, Sevir.3G014600, Sevir.6G215000, Sevir.7G079700, Sevir.7G156900, Sevir.8G147500, Sevir.8G054000, Sevir.3G417600, Sevir.2G138300, Sevir.9G408500, Sevir.9G082200, Sevir.9G460700, Sevir.8G227400, Sevir.5G288300, Sevir.5G080600, Sevir.9G182800, Sevir.4G134800, Sevir.2G282600, Sevir.3G287900, Sevir.2G093300, Sevir.5G161800,
Sevir.1G223500, Sevir.1G079300, Sevir.2G452800, Sevir.6G192600, Sevir.9G507600, Sevir.5G038800, Sevir.5G199700, Sevir.9G361000, Sevir.4G218600, Sevir.6G089500, Sevir.4G301800, Sevir.6G032100, Sevir.1G058000, Sevir.8G159600, Sevir.J001400, Sevir.1G343200, Sevir.5G053500, Sevir.4G267400, Sevir.5G020800, Sevir.9G404100, Sevir.7G274200, Sevir.9G398400, Sevir.8G156800, Sevir.8G150700, Sevir.3G130400,
Sevir.5G441900, Sevir.7G257000, Sevir.5G167700, Sevir.9G100100, Sevir.5G091900, Sevir.4G250400, Sevir.1G075300, Sevir.5G450100, Sevir.6G033900, Sevir.4G224900, Sevir.9G417900, Sevir.7G016900, Sevir.1G337800, Sevir.8G128600, Sevir.2G353400, Sevir.9G374600, Sevir.5G150700, Sevir.9G212200, Sevir.9G510000, Sevir.9G015500, Sevir.7G233700, Sevir.5G359600, Sevir.2G179400, Sevir.7G238000, Sevir.8G167600,
Sevir.2G137600, Sevir.3G285200, Sevir.2G172700, Sevir.9G530700, Sevir.5G078200, Sevir.3G366200, Sevir.1G332700, Sevir.2G321900, Sevir.9G559200, Sevir.2G176500, Sevir.7G005500, Sevir.3G255600, Sevir.4G250500, Sevir.5G472900, Sevir.3G376800, Sevir.9G432200, Sevir.9G568200, Sevir.3G005100, Sevir.3G336100, Sevir.8G068000, Sevir.5G021700, Sevir.7G120600, Sevir.9G250400, Sevir.7G293000, Sevir.2G276400,
Sevir.2G346700, Sevir.7G020000, Sevir.2G452900, Sevir.3G372900, Sevir.1G128800, Sevir.5G342400, Sevir.5G311300, Sevir.4G150400, Sevir.1G284600, Sevir.7G208600, Sevir.9G104200, Sevir.9G024400, Sevir.9G131500, Sevir.6G024000, Sevir.3G215400, Sevir.2G028800, Sevir.2G318800, Sevir.9G421700, Sevir.7G094900, Sevir.9G399900, Sevir.8G255500, Sevir.5G453700, Sevir.1G375200, Sevir.3G044000, Sevir.3G077500,
Sevir.8G249400, Sevir.5G305700, Sevir.5G362100, Sevir.9G289000, Sevir.9G430100, Sevir.7G115100, Sevir.7G305900, Sevir.7G114300, Sevir.6G130100, Sevir.2G298500, Sevir.3G151300, Sevir.2G211500, Sevir.2G125900, Sevir.5G110500, Sevir.9G027400, Sevir.4G303100, Sevir.9G313300, Sevir.6G114000, Sevir.1G116300, Sevir.8G227300, Sevir.4G107400, Sevir.6G131200, Sevir.2G132400, Sevir.9G272900, Sevir.2G324000,
Sevir.9G583700, Sevir.5G086700, Sevir.6G152600, Sevir.5G399800, Sevir.9G205500, Sevir.5G293000, Sevir.7G291800, Sevir.9G153500, Sevir.1G266900, Sevir.8G242100, Sevir.8G235200, Sevir.9G164400, Sevir.7G037600, Sevir.2G292400, Sevir.5G198700, Sevir.6G163700, Sevir.6G054400, Sevir.3G001600, Sevir.2G256000, Sevir.3G206400, Sevir.2G333200, Sevir.6G052100, Sevir.6G064000, Sevir.2G109500, Sevir.2G114200,
Sevir.1G321900, Sevir.5G002500, Sevir.7G240500, Sevir.7G181200, Sevir.8G079100, Sevir.1G322000, Sevir.3G234700, Sevir.1G159700, Sevir.3G168400, Sevir.2G033000, Sevir.9G390700, Sevir.3G198400, Sevir.3G041300, Sevir.9G498500, Sevir.9G572500, Sevir.2G040800, Sevir.2G063300, Sevir.6G215100, Sevir.2G320500, Sevir.1G175500, Sevir.3G098100, Sevir.3G037500, Sevir.9G395400, Sevir.8G104300, Sevir.4G064000,
Sevir.3G386300, Sevir.6G167700, Sevir.3G134900, Sevir.6G042600, Sevir.1G379900, Sevir.5G278600, Sevir.6G104700, Sevir.7G300700, Sevir.1G096300, Sevir.3G336500, Sevir.4G186300, Sevir.5G306600, Sevir.3G311800, Sevir.4G093800, Sevir.3G249600, Sevir.2G138900, Sevir.9G357600, Sevir.5G238100, Sevir.2G240000, Sevir.5G198600, Sevir.5G030800, Sevir.9G417700, Sevir.9G113800, Sevir.1G334400, Sevir.6G094300,
Sevir.9G465400, Sevir.8G215100, Sevir.1G023400, Sevir.2G301600, Sevir.1G069500, Sevir.3G087600, Sevir.2G194900, Sevir.5G289900, Sevir.2G193900, Sevir.7G288100, Sevir.2G279100, Sevir.6G235000, Sevir.9G210400, Sevir.8G189900, Sevir.8G072200, Sevir.4G117000, Sevir.6G194700, Sevir.5G029300, Sevir.2G126100, Sevir.5G298600, Sevir.8G088500, Sevir.3G290600, Sevir.7G072200, Sevir.6G156200, Sevir.3G080000,
Sevir.5G441500, Sevir.5G238400, Sevir.9G164000, Sevir.1G210200, Sevir.7G172200, Sevir.5G375600, Sevir.9G112300, Sevir.8G018900, Sevir.9G298300, Sevir.1G355500, Sevir.9G362800, Sevir.8G092200, Sevir.8G042700, Sevir.4G044100, Sevir.3G332700, Sevir.7G072300, Sevir.9G307700, Sevir.4G104700, Sevir.4G128800, Sevir.2G220900, Sevir.8G003400, Sevir.5G344700, Sevir.2G409400, Sevir.6G131400, Sevir.4G252700,
Sevir.8G028900, Sevir.2G089100, Sevir.1G307400, Sevir.4G003200, Sevir.5G079900, Sevir.1G072200, Sevir.1G067400, Sevir.9G298400, Sevir.3G257500, Sevir.4G018100, Sevir.3G096800, Sevir.2G364600, Sevir.2G234100, Sevir.5G207800, Sevir.3G101500, Sevir.4G206500, Sevir.J002800, Sevir.7G299500, Sevir.5G028900, Sevir.4G264900, Sevir.9G583300, Sevir.1G058100, Sevir.6G246400, Sevir.4G162400, Sevir.8G105900,
Sevir.5G306500, Sevir.9G027900, Sevir.2G284500, Sevir.8G032700, Sevir.3G216100, Sevir.3G238400, Sevir.4G135800, Sevir.3G230700, Sevir.6G186200, Sevir.2G339500, Sevir.4G005200, Sevir.J010500, Sevir.8G257400, Sevir.4G237800, Sevir.7G198000, Sevir.5G080300, Sevir.2G210900, Sevir.6G246300, Sevir.9G466000, Sevir.2G206300, Sevir.5G343800, Sevir.4G001600, Sevir.7G063300, Sevir.7G276800, Sevir.1G276300,
Sevir.1G058900, Sevir.9G551600, Sevir.3G205200, Sevir.2G450600, Sevir.5G447300, Sevir.3G022500, Sevir.8G078400, Sevir.3G079900, Sevir.9G045600, Sevir.9G220900, Sevir.6G233900, Sevir.5G050100, Sevir.3G202500, Sevir.8G230800, Sevir.7G261600, Sevir.5G080400, Sevir.3G293900, Sevir.9G534800, Sevir.3G113100, Sevir.3G290400, Sevir.4G152700, Sevir.5G433100, Sevir.7G090900, Sevir.7G245400, Sevir.7G283800,
Sevir.9G068500, Sevir.6G160300, Sevir.1G020100, Sevir.6G204700, Sevir.3G038900, Sevir.5G114600, Sevir.9G488800, Sevir.3G012500, Sevir.8G093800, Sevir.9G263000, Sevir.4G271500, Sevir.6G076200

Regulon: Sevir.9G164000 targets
